Urea cycle in Silvibacterium bohemicum

Class: Nitrogen metabolism. Proteins placed by automatic annotation (unreviewed entries).

Sub-pathway: L-ornithine and urea from L-arginine
Step 1 of 1: arginase (EC 3.5.3.1). Genes: HNQ77_004901 (A0A841K0J1)
  L-arginine + H2O = urea + L-ornithine [RHEA:20569]
